# Vesicle trafficking > autophagosome formation > expansion > ATG8-binding cargo receptor activities > UIM-type ubiquitin-interacting motif > cargo receptor protein *(PUX7)

Organism: Solanum tuberosum
Source: MapMan bin assignment (Mercator4 v7, UniTato)

Genes assigned to this bin (2):
- Soltu.DM.04G004280
- Soltu.DM.08G028790

Identifier: 22.9.3.1.2.2
Parent bin: Vesicle trafficking > autophagosome formation > expansion > ATG8-binding cargo receptor activities > UIM-type ubiquitin-interacting motif
